Primary bile acid biosynthesis in Robertkochia solimangrovi
Subsystem of 2213046.3 (emmamglass/ProbioticsAndWomensHealth), a genome-scale metabolic model of Robertkochia solimangrovi. It holds 4 reactions and 1 gene.
The model file names no subsystems; reactions are grouped by the subsystem or pathway that their identifiers have in BiGG, VMH, KEGG or MetaCyc, so a group may be only a fragment of its pathway.
Gene identifiers with a prefix, such as adp:NCTC12871_00060, appear to be sequence matches in KEGG and can belong to other species.

1. Glycochenodeoxycholate amidohydrolase (rxn02795_c), EC 3.5.1.24
   Glycochenodeoxycholate + H2O <-> Chenodiol + Glycine  (cytosol)
   Genes: adp:NCTC12871_00060

2. Glycocholate amidohydrolase (rxn04068_c), EC 3.5.1.24
   Glycocholate + H2O <-> Cholate + Glycine  (cytosol)
   Genes: adp:NCTC12871_00060

3. Taurocholate amidohydrolase (rxn02015_c), EC 3.5.1.24
   Taurocholate + H2O <-> Taurine + Cholate  (cytosol)
   Genes: adp:NCTC12871_00060

4. chenodeoxycholoyltaurine amidohydrolase (rxn02796_c), EC 3.5.1.24, 3.5.1.74
   Taurochenodeoxycholate + H2O <-> Taurine + Chenodiol  (cytosol)
   Genes: adp:NCTC12871_00060